A KEGG organism pathway
Organism: Triticum aestivum (bread wheat) (Eukaryotes > Plants > Monocots > Grass family)
Projected from a reference pathway through KEGG orthologs, so not all of it need apply to this organism.

## Genes
* 123073703: 18S ribosomal RNA [K01979]
* 123073846: 18S ribosomal RNA [K01979]
* 123109414: 18S ribosomal RNA [K01979]
* 123171822: 18S ribosomal RNA [K01979]
* 123172687: 18S ribosomal RNA [K01979]
* 123175826: 18S ribosomal RNA [K01979]
* 123175823: 5S ribosomal RNA [K01981]
* 123140494: 28S ribosomal RNA [K01982]
* 123152675: 28S ribosomal RNA [K01982]
* 123171826: 28S ribosomal RNA [K01982]
* 123171827: 28S ribosomal RNA [K01982]
* 123171831: 28S ribosomal RNA [K01982]
* 123176114: 28S ribosomal RNA [K01982]
* TraeCr089 (1466343): chloroplast 4.5S ribosomal RNA [K01984]
* TraeCr092 (1466346): chloroplast 4.5S ribosomal RNA [K01984]
* 123071849: 5.8S ribosomal RNA [K01986]
* 123072040: 5.8S ribosomal RNA [K01986]
* 123072052: 5.8S ribosomal RNA [K01986]
* 123072059: 5.8S ribosomal RNA [K01986]
* 123072065: 5.8S ribosomal RNA [K01986]
* 123140166: 5.8S ribosomal RNA [K01986]
* 123140172: 5.8S ribosomal RNA [K01986]
* 123150392: 5.8S ribosomal RNA [K01986]
* 123150487: 5.8S ribosomal RNA [K01986]
* 123171835: 5.8S ribosomal RNA [K01986]
* 123176409: 5.8S ribosomal RNA [K01986]
* 123178805: 5.8S ribosomal RNA [K01986]
* 123179526: 5.8S ribosomal RNA [K01986]
* 123071494: 60S ribosomal protein L10a-like [K02865]
* 123095587: 60S ribosomal protein L10a isoform X1 [K02865]
* 123155974: 60S ribosomal protein L10a-like [K02865]
* 123165124: 60S ribosomal protein L10a-like [K02865]
* 606334: 60S ribosomal protein L10a [K02865]
* 542899: 60S ribosomal protein L10-2 [K02866]
* 123060615: 60S ribosomal protein L11-like [K02868]
* 123128089: 60S ribosomal protein L12-3 [K02870]
* 123137876: 60S ribosomal protein L12 [K02870]
* 123080784: 60S ribosomal protein L13a-4-like isoform X1 [K02872]
* 123165450: 60S ribosomal protein L13-1-like [K02873]
* 123042651: 50S ribosomal protein HLP, mitochondrial-like [K02874]
* 123070581: 50S ribosomal protein L15-like [K02876]
* 123120555: 60S ribosomal protein L15-2 [K02877]
* rpl16 (34688747): large subunit ribosomal protein L16 [K02878]
* rpl16 (803195): large subunit ribosomal protein L16 [K02878]
* 123059154: 50S ribosomal protein L17-like [K02879]
* 123123430: 50S ribosomal protein L17, chloroplastic-like [K02879]
* 123128040: 39S ribosomal protein L18, mitochondrial-like [K02881]
* 123183122: 60S ribosomal protein L18a-like [K02882]
* 123051577: 60S ribosomal protein L18-2-like [K02883]
* 123113585: 60S ribosomal protein L18-2-like [K02883]
* 123187508: 60S ribosomal protein L18-2 [K02883]
* 606337: 60S ribosomal protein L18-2 [K02883]
* 123097525: 60S ribosomal protein L19-1-like [K02885]
* 543436: 60S ribosomal protein L19-1 isoform X1 [K02885]
* 100682485: 60S ribosomal protein L21-2 [K02889]
* 123180979: 60S ribosomal protein L21-1 [K02889]
* 542913: 60S ribosomal protein L21-2 [K02889]
* 123103884: uncharacterized protein LOC123103884 [K02890]
* rpl22 (803121): ribosomal protein L22 [K02890]
* 123146113: 60S ribosomal protein L23 [K02894]
* 123078493: 50S ribosomal protein L25-like [K02897]
* 123086828: 50S ribosomal protein L25-like [K02897]
* 123096148: 50S ribosomal protein L25-like [K02897]
* 123069181: 60S ribosomal protein L26-1-like [K02898]
* 123077703: 60S ribosomal protein L26-1-like [K02898]
* 123188968: 50S ribosomal protein L27-like [K02899]
* 123187969: 60S ribosomal protein L27a-3-like [K02900]
* 123183831: 50S ribosomal protein L28, chloroplastic-like [K02902]
* 123188371: 54S ribosomal protein L24, mitochondrial-like [K02902]
* 123055331: 60S ribosomal protein L28-1-like isoform X1 [K02903]
* 123061763: 60S ribosomal protein L28-1-like [K02903]
* 123067851: 60S ribosomal protein L28-1-like [K02903]
* 123126230: 60S ribosomal protein L28-1-like [K02903]
* 123156978: 60S ribosomal protein L28-2-like [K02903]
* 123129241: 60S ribosomal protein L29-1-like [K02905]
* 123043415: uncharacterized protein LOC123043415 [K02907]
* 123061096: 60S ribosomal protein L30 [K02908]
* 123165613: 60S ribosomal protein L30-like [K02908]
* 123061555: 50S ribosomal protein L31-like [K02909]
* 123078631: 50S ribosomal protein L31-like [K02909]
* 123128197: 60S ribosomal protein L31 [K02910]
* 123145304: 60S ribosomal protein L31 [K02910]
* 123122026: 60S ribosomal protein L32-1-like [K02912]
* 123155817: 60S ribosomal protein L32-1-like [K02912]
* 123161902: 60S ribosomal protein L32-1-like [K02912]
* 123058596: 50S ribosomal protein L33-like [K02913]
* rpl33 (803129): ribosomal protein L33 [K02913]
* 123045663: 60S ribosomal protein L34 [K02915]
* 123112126: 60S ribosomal protein L34 [K02915]
* 123165465: 60S ribosomal protein L34-like [K02915]
* 123067279: 60S ribosomal protein L35a-1-like [K02917]
* 123156783: 60S ribosomal protein L35a-1-like [K02917]
* 123156905: 60S ribosomal protein L35a-1-like [K02917]
* 123053102: 60S ribosomal protein L35-2 [K02918]
* 123061807: uncharacterized protein LOC123061807 isoform X1 [K02918]
* 123110336: uncharacterized protein LOC123110336 isoform X1 [K02918]
* 123113909: uncharacterized protein LOC123113909 [K02919]
* 123042292: 60S ribosomal protein L36-2-like [K02920]
* 123071373: 60S ribosomal protein L36-3-like [K02920]
* 123089330: 60S ribosomal protein L36-2-like [K02920]
* 123157290: 60S ribosomal protein L36-2-like [K02920]
* 123160632: 60S ribosomal protein L36-2-like [K02920]
* 123182264: 60S ribosomal protein L36-3-like [K02920]
* 123061882: 60S ribosomal protein L37a-1 isoform X1 [K02921]
* 123145049: 60S ribosomal protein L37a-1 isoform X1 [K02921]
* 123147730: 60S ribosomal protein L37a-1 [K02921]
* 123167100: 60S ribosomal protein L37a-1 [K02921]
* 123183015: 60S ribosomal protein L37a-1 isoform X1 [K02921]
* 123135524: 60S ribosomal protein L37-2-like [K02922]
* 123139703: 60S ribosomal protein L37-2 [K02922]
* 123143102: 60S ribosomal protein L37-2-like [K02922]
* 123146116: 60S ribosomal protein L37-2 [K02922]
* 123052475: 60S ribosomal protein L38 [K02923]
* 123120076: 60S ribosomal protein L3-like [K02925]
* 123097964: 50S ribosomal protein L4, chloroplastic-like [K02926]
* 123040526: ubiquitin-60S ribosomal protein L40-like [K02927]
* 123054567: ubiquitin-like [K02927]
* 123054568: ubiquitin-like [K02927]
* 123092703: ubiquitin-like [K02927]
* 123098001: ubiquitin-like isoform X1 [K02927]
* 123112375: ubiquitin-like [K02927]
* 123160469: ubiquitin-like [K02927]
* 123160470: ubiquitin-like [K02927]
* 123168514: ubiquitin-like [K02927]
* 123112818: 60S ribosomal protein L36a [K02929]
* 123149016: 60S ribosomal protein L36a [K02929]
* 123064547: 60S ribosomal protein L4-1-like [K02930]
* 123182079: 60S ribosomal protein L4-1-like [K02930]
* 123188767: 60S ribosomal protein L4-1-like [K02930]
* 123191680: collagen alpha-2(I) chain-like [K02930]
* 100873128: 60S ribosomal protein L5-1 [K02932]
* 123039196: 60S ribosomal protein L5-1-like [K02932]
* 123045417: 60S ribosomal protein L5-1-like [K02932]
* 123098736: uncharacterized protein LOC123098736 [K02932]
* 123104893: 60S ribosomal protein L5-1-like [K02932]
* 123105230: 60S ribosomal protein L5-1-like [K02932]
* 123113181: 60S ribosomal protein L5-1-like [K02932]
* 123113184: 60S ribosomal protein L5-1-like [K02932]
* 123120906: 60S ribosomal protein L5-1-like [K02932]
* 123122568: 60S ribosomal protein L5-1-like [K02932]
* 123122706: 60S ribosomal protein L5-1-like [K02932]
* 123122707: 60S ribosomal protein L5-1-like [K02932]
* 123158028: uncharacterized protein LOC123158028 [K02932]
* 123189163: 60S ribosomal protein L5-1 [K02932]
* 123128349: 60S ribosomal protein L6, mitochondrial-like [K02933]
* 606333: 60S ribosomal protein L6 [K02934]
* 123104319: 60S ribosomal protein L7a-2-like [K02936]
* 123112590: 60S ribosomal protein L7a-2-like [K02936]
* 123122084: 60S ribosomal protein L7a-2-like [K02936]
* 123142573: uncharacterized protein LOC123142573 [K02936]
* 123151875: 60S ribosomal protein L7a-2 [K02936]
* 123157335: 60S ribosomal protein L7a-2-like [K02936]
* 123165056: 60S ribosomal protein L7a-2-like [K02936]
* 123105504: 60S ribosomal protein L7-2-like [K02937]
* 123190261: 60S ribosomal protein L7-2-like isoform X1 [K02937]
* 606394: 60S ribosomal protein L7-2 [K02937]
* 123110702: 60S ribosomal protein L8 [K02938]
* 123099696: 60S acidic ribosomal protein P0-like [K02941]
* 123155735: 60S acidic ribosomal protein P0-like [K02941]
* 123162195: 60S acidic ribosomal protein P0 [K02941]
* 123169837: 60S acidic ribosomal protein P0 [K02941]
* 123164840: 60S acidic ribosomal protein P1-like [K02942]
* 123189145: 60S acidic ribosomal protein P2A [K02943]
* 542908: 60S acidic ribosomal protein P2B [K02943]
* 123061375: small subunit ribosomal protein S1 [K02945]
* 123064803: small subunit ribosomal protein S1 [K02945]
* 123070022: small subunit ribosomal protein S1 [K02945]
* 123078481: small subunit ribosomal protein S1 [K02945]
* 123085699: small subunit ribosomal protein S1 [K02945]
* 123092307: small subunit ribosomal protein S1 [K02945]
* 123097643: small subunit ribosomal protein S1 [K02945]
* 123142269: small subunit ribosomal protein S1 [K02945]
* 123182797: small subunit ribosomal protein S1 [K02945]
* 123053318: 40S ribosomal protein S10-1-like [K02947]
* 123063557: 40S ribosomal protein S10-1-like [K02947]
* 123095019: 40S ribosomal protein S10-1-like [K02947]
* 123046722: uncharacterized protein LOC123046722 [K02948]
* 123080751: uncharacterized protein LOC123080751 [K02948]
* 123046457: 40S ribosomal protein S11-like [K02949]
* 123054306: 40S ribosomal protein S11-like [K02949]
* 123190193: 40S ribosomal protein S11 [K02949]
* 123044159: ribosomal protein S12, mitochondrial [K02950]
* 123099802: ribosomal protein S12, mitochondrial-like [K02950]
* 123118990: ribosomal protein S12, mitochondrial-like [K02950]
* 123121381: ribosomal protein S12, mitochondrial [K02950]
* 123125685: ribosomal protein S12, mitochondrial [K02950]
* 123137271: ribosomal protein S12, mitochondrial [K02950]
* 123148301: ribosomal protein S12, mitochondrial-like [K02950]
* 123105304: 40S ribosomal protein S12-like [K02951]
* 123088411: 30S ribosomal protein S13, chloroplastic-like [K02952]
* 123147547: 40S ribosomal protein S13-1 [K02953]
* 123188080: 40S ribosomal protein S13-1-like [K02953]
* rps14 (803112): small subunit ribosomal protein S14 [K02954]
* rps15 (803162): small subunit ribosomal protein S15 [K02956]
* rps15 (803174): small subunit ribosomal protein S15 [K02956]
* 123069427: 40S ribosomal protein S15a-5-like [K02957]
* 123077931: 40S ribosomal protein S15a-5-like [K02957]
* 123113717: 40S ribosomal protein S15-like [K02958]
* 123123231: 40S ribosomal protein S15-like [K02958]
* 123104242: 30S ribosomal protein S16-2, chloroplastic/mitochondrial-like [K02959]
* 123081020: 30S ribosomal protein S17-like [K02961]
* 123110359: 30S ribosomal protein S17-like [K02961]
* 123119381: 30S ribosomal protein S17-like [K02961]
* 123149133: 40S ribosomal protein S18-like [K02964]
* rps2 (803202): small subunit ribosomal protein S2 [K02967]
* 123040737: 40S ribosomal protein S20-like [K02969]
* 123068310: 40S ribosomal protein S20-like [K02969]
* 123076077: 40S ribosomal protein S20-like [K02969]
* 123106401: 40S ribosomal protein S20-like [K02969]
* 123119299: 40S ribosomal protein S20-like [K02969]
* 123124192: 40S ribosomal protein S20-like [K02969]
* 123087205: uncharacterized protein LOC123087205 [K02970]
* 123090752: uncharacterized protein LOC123090752 [K02970]
* 123095776: uncharacterized protein LOC123095776 [K02970]
* 123102196: uncharacterized protein LOC123102196 [K02970]
* 123119391: uncharacterized protein LOC123119391 [K02970]
* 123038852: 40S ribosomal protein S21-like [K02971]
* 123059459: 40S ribosomal protein S23 [K02973]
* 123123461: 40S ribosomal protein S23 [K02973]
* 123136323: 40S ribosomal protein S23-like [K02973]
* 123062030: 40S ribosomal protein S24-1-like [K02974]
* 123137260: 40S ribosomal protein S24-1-like [K02974]
* 123147979: 40S ribosomal protein S24-1-like [K02974]
* 123165192: 40S ribosomal protein S24-1 [K02974]
* 123068265: ubiquitin-40S ribosomal protein S27a-like [K02977]
* 123093263: 40S ribosomal protein S27 [K02978]
* 123072852: 40S ribosomal protein S28 [K02979]
* 123081010: 40S ribosomal protein S28 [K02979]
* 543344: 40S ribosomal protein S28 [K02979]
* 123102740: 40S ribosomal protein S29-like isoform X1 [K02980]
* 123105175: 40S ribosomal protein S29-like [K02980]
* 123110881: 40S ribosomal protein S29-like [K02980]
* 123062616: 40S ribosomal protein S2-3-like [K02981]
* 123071230: 40S ribosomal protein S2-3-like [K02981]
* 123079586: 40S ribosomal protein S2-3-like [K02981]
* 123123361: 40S ribosomal protein S2-3-like [K02981]
* 123114375: small subunit ribosomal protein S3 [K02982]
* rps3 (34688754): small subunit ribosomal protein S3 [K02982]
* rps3 (803125): small subunit ribosomal protein S3 [K02982]
* 123128860: 40S ribosomal protein S30 [K02983]
* 123098376: 40S ribosomal protein S3a-like [K02984]
* 542931: 40S ribosomal protein S3a [K02984]
* 123044244: 40S ribosomal protein S3-3-like isoform X1 [K02985]
* 543076: 40S ribosomal protein S3-3 [K02985]
* 123108325: ribosomal protein S4, mitochondrial-like [K02986]
* 123174778: ribosomal protein S4, mitochondrial-like [K02986]
* 123191404: 40S ribosomal protein S4 [K02987]
* 123077234: 40S ribosomal protein S5-like [K02989]
* 123043386: 40S ribosomal protein S6 [K02991]
* 123043389: 40S ribosomal protein S6 [K02991]
* 123044162: 40S ribosomal protein S6-2-like [K02991]
* 123051258: 40S ribosomal protein S6-like [K02991]
* 123051259: 40S ribosomal protein S6 [K02991]
* 123043667: ribosomal protein S7, mitochondrial-like [K02992]
* 123045978: 30S ribosomal protein S7, chloroplastic-like [K02992]
* 123052755: 30S ribosomal protein S7, chloroplastic [K02992]
* 123069413: ribosomal protein S7, mitochondrial-like [K02992]
* 123077026: 30S ribosomal protein S7, chloroplastic [K02992]
* 123078278: ribosomal protein S7, mitochondrial-like [K02992]
* 123145790: ribosomal protein S7, mitochondrial-like [K02992]
* 123146146: 30S ribosomal protein S7, chloroplastic-like [K02992]
* 123162638: ribosomal protein S7, mitochondrial-like [K02992]
* 123180807: 30S ribosomal protein S7, chloroplastic [K02992]
* 123092417: 40S ribosomal protein S7 [K02993]
* rps8 (803168): small subunit ribosomal protein S8 [K02994]
* 123188990: 40S ribosomal protein S8 [K02995]
* 123102726: 40S ribosomal protein S9-2-like [K02997]
* 123187941: 40S ribosomal protein Sa-2-like [K02998]
* 123144251: guanine nucleotide-binding protein subunit beta-like protein A [K14753]
* 123062131: uncharacterized protein LOC123062131 [K17413]
* 123060770: 54S ribosomal protein L51, mitochondrial-like [K17424]
* 123069328: uncharacterized protein LOC123069328 isoform X1 [K17424]
* 123085017: 54S ribosomal protein L51, mitochondrial-like [K17424]
* 123150442: 39S ribosomal protein L46, mitochondrial-like isoform X1 [K17427]
* 123110544: 54S ribosomal protein L37, mitochondrial-like [K17435]
* 123143775: 54S ribosomal protein L37, mitochondrial-like [K17435]
* 123045673: 30S ribosomal protein 3, chloroplastic-like [K19032]
* 123053547: 30S ribosomal protein 3, chloroplastic-like [K19032]
* 123168886: 30S ribosomal protein S31, chloroplastic-like [K19033]
* 123078195: 50S ribosomal protein 5 alpha, chloroplastic-like [K19034]
* rrn18-1 (34688787): mitochondrial 18S/15S ribosomal RNA [K26193]
* rrn18-2 (34688804): mitochondrial 18S/15S ribosomal RNA [K26193]
* rrn18-3 (34688805): mitochondrial 18S/15S ribosomal RNA [K26193]
* rrn26-2 (34688764): mitochondrial 26S/21S ribosomal RNA [K26194]
* rrn26-1 (34688770): mitochondrial 26S/21S ribosomal RNA [K26194]
* TraeCr087 (1466341): chloroplast 16S ribosomal RNA [K26195]
* TraeCr094 (1466348): chloroplast 16S ribosomal RNA [K26195]
* TraeCr088 (1466342): chloroplast 23S ribosomal RNA [K26196]
* TraeCr093 (1466347): chloroplast 23S ribosomal RNA [K26196]
* rrn5-3 (34688751): mitochondrial 5S ribosomal RNA [K28346]
* rrn5-2 (34688784): mitochondrial 5S ribosomal RNA [K28346]
* rrn5-1 (34688797): mitochondrial 5S ribosomal RNA [K28346]
* TraeCr090 (1466344): chloroplast 5S ribosomal RNA [K28351]
* TraeCr091 (1466345): chloroplast 5S ribosomal RNA [K28351]

Name of this pathway: Ribosome - Triticum aestivum (bread wheat)
KEGG pathway taes03010
Class: Genetic Information Processing > Translation
